Regulon: Aradu.66XRP targets
Species: Arachis duranensis
Database: PlantRegMap
Method: promoter scan with the factor's binding motif, no further support

Genes with the motif in their promoter (211):
Aradu.KB0ZD, Aradu.EQ5J6, Aradu.7EJ1T, Aradu.H19LX, Aradu.J4Y5T, Aradu.2QX0T, Aradu.RM5QS, Aradu.KZ75F, Aradu.X9JT0, Aradu.5N13S, Aradu.C3RV0, Aradu.M6LMC, Aradu.YI094, Aradu.A2T6H, Aradu.K4NTV, Aradu.WKJ25, Aradu.H7GRB, Aradu.22J3X, Aradu.U0LB0, Aradu.D8FN4, Aradu.HU4L8, Aradu.H461B, Aradu.0472T, Aradu.PC3XG, Aradu.EF08I,
Aradu.6WI58, Aradu.J84T4, Aradu.KX25J, Aradu.RSN8Y, Aradu.H5KV7, Aradu.MSR4Q, Aradu.073WM, Aradu.VYZ0J, Aradu.F6D0T, Aradu.G1698, Aradu.NLR2P, Aradu.NP2GT, Aradu.9D1QN, Aradu.X0PCU, Aradu.Y2FSE, Aradu.EG568, Aradu.V78LT, Aradu.LIU1Z, Aradu.D0RIM, Aradu.YAR4M, Aradu.ZQA73, Aradu.57BI3, Aradu.86J72, Aradu.G4PX6, Aradu.04BLT,
Aradu.K2PD8, Aradu.G3ATR, Aradu.TP87H, Aradu.F1B2T, Aradu.207FM, Aradu.I81DS, Aradu.WNJ7Q, Aradu.PQW7L, Aradu.BM9RZ, Aradu.SC5U0, Aradu.AE2VJ, Aradu.H7KMA, Aradu.B1C6F, Aradu.V0L3U, Aradu.DH5V9, Aradu.V1XA0, Aradu.1NB2G, Aradu.H8LG3, Aradu.BC16K, Aradu.MBU55, Aradu.Q9YRA, Aradu.T5483, Aradu.46E12, Aradu.01IYU, Aradu.F7E59,
Aradu.PUX5Q, Aradu.NRN2N, Aradu.ZE58H, Aradu.U78VM, Aradu.4WX4Y, Aradu.M21ZI, Aradu.RP8T4, Aradu.XC2X4, Aradu.IS6YA, Aradu.TVV1L, Aradu.W2TUX, Aradu.GH6V7, Aradu.ZB0PL, Aradu.D88I0, Aradu.Q3CZF, Aradu.21REK, Aradu.I0H19, Aradu.CLL5F, Aradu.R6KHS, Aradu.EN49C, Aradu.G2CVV, Aradu.IEU80, Aradu.0MP9W, Aradu.SRM8N, Aradu.R90L7,
Aradu.QTT6G, Aradu.X8RD5, Aradu.Z8KU6, Aradu.P6497, Aradu.KG0NP, Aradu.HUQ45, Aradu.5Q23Z, Aradu.03GCY, Aradu.6Q9FP, Aradu.20KIH, Aradu.W1AF4, Aradu.347A2, Aradu.XVS1B, Aradu.CNH45, Aradu.83XV9, Aradu.SCG5D, Aradu.Y346R, Aradu.R8UZU, Aradu.2W8YR, Aradu.D3YFW, Aradu.272PC, Aradu.RYI9N, Aradu.HT2KR, Aradu.31L5X, Aradu.0A3UJ,
Aradu.RD63U, Aradu.49DKF, Aradu.391NK, Aradu.XWZ7Z, Aradu.TIE6F, Aradu.63ZUN, Aradu.B6QPQ, Aradu.66HB8, Aradu.N9RWR, Aradu.G2BZ0, Aradu.5BK9D, Aradu.K7LGT, Aradu.S4P4Y, Aradu.2K7B5, Aradu.MCD22, Aradu.T12I0, Aradu.E0KPU, Aradu.HXS06, Aradu.EG5ES, Aradu.MC7MW, Aradu.FP3TI, Aradu.K3NB7, Aradu.0W5FV, Aradu.D3LC1, Aradu.L8YR7,
Aradu.529A4, Aradu.RE1YM, Aradu.N0F3U, Aradu.86EG6, Aradu.ZYN4B, Aradu.Q7KHC, Aradu.4T7IU, Aradu.BH0PN, Aradu.SSV2N, Aradu.B0DQA, Aradu.3E8C7, Aradu.FIM9P, Aradu.CLY5P, Aradu.70U4X, Aradu.8I3T0, Aradu.65PG4, Aradu.E80MN, Aradu.YAX06, Aradu.ZPZ45, Aradu.68IDZ, Aradu.7FN0C, Aradu.TQ0S1, Aradu.SE4HS, Aradu.C6CCK, Aradu.AP4D9,
Aradu.7R1FC, Aradu.3UB0L, Aradu.ZU8X6, Aradu.T720W, Aradu.I0X0M, Aradu.1E97C, Aradu.045XZ, Aradu.UQP2V, Aradu.XGA9X, Aradu.DM7P1, Aradu.WQ692, Aradu.5QJ48, Aradu.13AVK, Aradu.KG7TL, Aradu.98FLM, Aradu.IWR1X, Aradu.CX9XP, Aradu.ZSF73, Aradu.FAJ70, Aradu.Y1CQR, Aradu.87LE7, Aradu.Q360E, Aradu.P5VYP, Aradu.8328R, Aradu.WJG4Z,
Aradu.IL9WG, Aradu.ZG7W9, Aradu.H9GMI, Aradu.I9K2A, Aradu.B8Y6C, Aradu.5V4KP, Aradu.493QN, Aradu.UZ2FF, Aradu.CTG46, Aradu.C6NPQ, Aradu.RDQ06
